Aeromonas salmonicida AS1
=========================

Carbohydrate-active enzymes of this genome, by CAZy family (locus or protein name [GenBank protein]).
Taxonomy ID: 645
Lineage: cellular organisms; Bacteria; Pseudomonadati; Pseudomonadota; Gammaproteobacteria; Aeromonadales; Aeromonadaceae; Aeromonas
Glycoside Hydrolases (GH) in 49 proteins; GlycosylTransferases (GT) in 38 proteins; Carbohydrate Esterases (CE) in 4 proteins; Auxiliary Activitys (AA) in 1 proteins; Carbohydrate-Binding Modules (CBM) in 15 proteins

GH1
  ONZ57_12905 [WCH38371.1]
  ONZ57_19605 [WCH39495.1]
GH2
  ONZ57_00900 [WCH40110.1]
GH3
  ONZ57_14745 [WCH38673.1]
GH4
  ONZ57_21935 [WCH39878.1]
GH9
  ONZ57_07080 [WCH41164.1]
GH13
  ONZ57_08625 [WCH41429.1]
  ONZ57_19570 (TreC) [WCH39488.1]
  ONZ57_17200 [WCH39083.1]
  ONZ57_06990 [WCH41147.1]
  ONZ57_03095 [WCH40479.1]
  ONZ57_05720 [WCH40919.1]
GH19
  ONZ57_12580 [WCH38316.1]
GH20
  ONZ57_08980 [WCH41486.1]
  ONZ57_09060 [WCH41496.1]
  ONZ57_07070 [WCH41162.1]
GH23
  ONZ57_01830 [WCH40264.1]
  ONZ57_13510 [WCH38466.1]
  ONZ57_08620 [WCH41948.1]
  ONZ57_19445 (MltC) [WCH39470.1]
  ONZ57_10230 (MltF) [WCH41708.1]
  ONZ57_09210 [WCH41954.1]
  ONZ57_20095 [WCH42049.1]
GH23+CBM50+CBM50+CBM50
  ONZ57_09235 [WCH41528.1]
GH24
  ONZ57_13110 [WCH38402.1]
GH32
  ONZ57_07885 [WCH41302.1]
GH36
  ONZ57_14045 [WCH38559.1]
GH53
  ONZ57_13930 [WCH38540.1]
  ONZ57_13935 [WCH38541.1]
  ONZ57_13875 [WCH38532.1]
GH73
  ONZ57_15645 (FlgJ) [WCH38825.1]
GH77
  ONZ57_18125 (MalQ) [WCH39239.1]
GH84
  ONZ57_08390 [WCH41388.1]
GH102
  ONZ57_12480 (MltA) [WCH38298.1]
GH103
  ONZ57_09120 (MltB) [WCH41507.1]
  ONZ57_12690 [WCH38336.1]
  ONZ57_03530 (MltB) [WCH40554.1]
GHnc
  ONZ57_18480 [WCH39294.1]
  ONZ57_18945 [WCH39378.1]
  ONZ57_11955 (MltG) [WCH38213.1]
GT1
  ONZ57_03645 [WCH40577.1]
  ONZ57_16950 [WCH39041.1]
GT2
  ONZ57_18935 [WCH39376.1]
  ONZ57_18915 (PgaC) [WCH39372.1]
  ONZ57_00510 [WCH40044.1]
  ONZ57_02735 [WCH40425.1]
  ONZ57_16435 (ArnC) [WCH38956.1]
  ONZ57_03750 [WCH40595.1]
  ONZ57_15900 [WCH38865.1]
GT4
  ONZ57_21630 [WCH39832.1]
  ONZ57_15865 (fragment) [WCH38859.1]
GT4+CE4
  ONZ57_21625 [WCH39831.1]
GT4+GT2
  ONZ57_15940 [WCH38872.1]
GT5
  ONZ57_19520 (GlgA) [WCH39482.1]
GT9
  ONZ57_00515 (WaaF) [WCH40045.1]
  ONZ57_00505 [WCH40043.1]
  ONZ57_21610 [WCH39828.1]
  ONZ57_21605 [WCH39827.1]
  ONZ57_00195 [WCH39994.1]
GT19
  ONZ57_06860 (LpxB) [WCH41123.1]
GT25
  ONZ57_21615 [WCH39829.1]
GT28
  ONZ57_20040 (MurG) [WCH39565.1]
GT30
  ONZ57_00520 (WaaA) [WCH40046.1]
GT35
  ONZ57_13350 [WCH38439.1]
GT51
  ONZ57_17990 (MrcB) [WCH39213.1]
  ONZ57_12720 (MtgA) [WCH38342.1]
  ONZ57_09865 (PbpC) [WCH41959.1]
  ONZ57_03220 [WCH40499.1]
GT83
  ONZ57_16450 (ArnT) [WCH38958.1]
GT84+GH189+GH94
  ONZ57_06525 [WCH41059.1]
GT104
  ONZ57_03390 (EarP) [WCH40527.1]
GT119
  ONZ57_20045 (FtsW) [WCH39566.1]
  ONZ57_03525 (RodA) [WCH40553.1]
GT121
  ONZ57_21620 [WCH39830.1]
GTnc
  ONZ57_02745 [WCH40427.1]
  ONZ57_21335 (PseG) [WCH39781.1]
  ONZ57_15930 (fragment) [WCH38870.1]
CE4+GH153
  ONZ57_18920 (PgaB) [WCH39373.1]
CE9
  ONZ57_09040 (NagA) [WCH41494.1]
CE11
  ONZ57_20015 (LpxC) [WCH39560.1]
AA10+CBM73
  ONZ57_18960 (GbpA) [WCH39381.1]
CBM5+CBM73+GH19
  ONZ57_16495 [WCH42014.1]
CBM34+GH13
  ONZ57_21275 (MalZ) [WCH39771.1]
CBM48+GH13
  ONZ57_13165 (GlgX) [WCH38404.1]
  ONZ57_18115 (GlgX) [WCH39237.1]
  ONZ57_18120 (GlgB) [WCH39238.1]
CBM50
  ONZ57_16775 [WCH39009.1]
  ONZ57_21010 [WCH39724.1]
CBM50+CBM50
  ONZ57_17260 [WCH39094.1]
CBM73+GH18+CBM5
  ONZ57_04455 [WCH41917.1]
CBMnc
  ONZ57_00160 [WCH39988.1]
  ONZ57_18610 [WCH39319.1]